Inositol phosphate metabolism in Planococcus chinensis
Subsystem of 272917.10 (emmamglass/ProbioticsAndWomensHealth), a genome-scale metabolic model of Planococcus chinensis. It holds 5 reactions and 7 genes.
The model file names no subsystems; reactions are grouped by the subsystem or pathway that their identifiers have in BiGG, VMH, KEGG or MetaCyc, so a group may be only a fragment of its pathway.
Identifiers like pgq:FK545_06945 are KEGG genes, often of other species, which seem to stand in for this genome's matching genes.

- scyllo-Inositol + NADP <-> 2-Inosose + NADPH + H+ in the cytosol. scyllo-inositol:NADP+ oxidoreductase (EC 1.1.1.-, 1.1.1.371), encoded by pgq:FK545_06945.
- 2-Inosose -> DKDI + H2O in the cytosol. 2,4,6/3,5-Pentahydroxycyclohexanone hydro-lyase (EC 4.2.1.44), encoded by caa:Caka_0962.
- (+)-chiro-inositol + NAD <-> (2R,3R,4S,5S,6R)-2,3,4,5,6-pentahydroxycyclohexanone + NADH + H+ in the cytosol. D-Chiro-Inositol:Nad+ Oxidoreductase (EC 1.1.1.18, 1.1.1.369), encoded by mup:A0256_12720 or tpt:Tpet_0506 or abao:BEQ56_08920.
- Inositol 1-phosphate + H2O -> Phosphate + L-Inositol in the cytosol. 1D-myo-Inositol 1-phosphate phosphohydrolase (EC 3.1.3.25), encoded by pgq:FK545_00805 or eat:EAT1b_2794.
- Inositol 4-phosphate + H2O -> Phosphate + L-Inositol in the cytosol. 1D-myo-Inositol 4-phosphate phosphohydrolase (EC 3.1.3.25), encoded by pgq:FK545_00805 or eat:EAT1b_2794.

Genes: pgq:FK545_06945, caa:Caka_0962, mup:A0256_12720, tpt:Tpet_0506, abao:BEQ56_08920, pgq:FK545_00805, eat:EAT1b_2794